DTTP biosynthesis in Grimontia celer

Class: Pyrimidine metabolism. Proteins placed by automatic annotation (unreviewed entries).

Member: thymidylate synthase (EC 2.1.1.45). Genes: thyA (GCE9029_04604, A0A128FD84)
  dUMP + (6R)-5,10-methylene-5,6,7,8-tetrahydrofolate = 7,8-dihydrofolate + dTMP [RHEA:12104]
